# Tryptophan metabolism - Curtobacterium poinsettiae
KEGG pathway cpon00380
Organism: Curtobacterium poinsettiae (Prokaryotes > Bacteria > Actinomycetota > Curtobacterium)
Projected from a reference pathway through KEGG orthologs, so not all of it need apply to this organism.
Only part of this genome's gene assignments is listed here.
Class: Metabolism > Amino acid metabolism

Reactions
- 2-Oxoadipate => Glutaryl-CoA. 2-Oxoadipate + CoA + NAD+ <=> Glutaryl-CoA + CO2 + NADH + H+ (R01933, EC 1.2.1.-). Catalysed by dihydrolipoyl dehydrogenase: lpdA (N8D78_10530).
